Organism: Spirodela polyrhiza
Source: MapMan bin assignment (MapMan store resource 545)

Regulatory protein kinase (CPK10/30) of response (1):
spipo2g0059300

Transcription factor (1):
spipo14g0026000

MapMan bin: Nutrient uptake > nitrogen assimilation > nitrate uptake system > nitrate-CPK-NLP signalling network
Identifier: 25.1.2.4
Parent bin: Nutrient uptake > nitrogen assimilation > nitrate uptake system
Child terms with annotated genes: Nutrient uptake > nitrogen assimilation > nitrate uptake system > nitrate-CPK-NLP signalling network > regulatory protein kinase (CPK10/30) of nitrate response (1); Nutrient uptake > nitrogen assimilation > nitrate uptake system > nitrate-CPK-NLP signalling network > transcription factor (NLP6/7) (1)
